Organism: Magnusiomyces paraingens. Proteins placed by automatic annotation (unreviewed entries).

Sub-pathway: L-cysteine from L-homocysteine and L-serine
Step 1 of 2: cystathionine beta-synthase (EC 4.2.1.22). Genes: SAPINGB_P005774 (A0A5E8C8I4)
  L-homocysteine + L-serine = L,L-cystathionine + H2O [RHEA:10112]

Pathway: L-cysteine biosynthesis (amino-acid biosynthesis) in Magnusiomyces paraingens.
